MapMan bin: DNA damage response > DNA-protein crosslink (DPC) repair > tyrosyl-DNA phosphodiesterase (TDP1)
Species: Zostera marina
Database: MapMan bin assignment (PLAZA 5.0)
Identifier: 14.10.1
Parent bin: DNA damage response > DNA-protein crosslink (DPC) repair

Genes assigned to this bin (1):
- Zosma03g31970
